# Protein homeostasis > protein quality control > ER Quality Control (ERQC) machinery > BiP chaperone system > ERdj3B-BiP-SDF2 chaperone complex > co-chaperone component ERdj3a

Organism: Brassica rapa
Source: MapMan bin assignment (PLAZA 5.0)

Genes assigned to this bin (3):
- BraA04t15780Z
- BraA07t30248Z
- BraA09t40860Z

Identifier: 19.1.1.2.1.2
Parent bin: Protein homeostasis > protein quality control > ER Quality Control (ERQC) machinery > BiP chaperone system > ERdj3B-BiP-SDF2 chaperone complex
